# bmpr1aa+acvr2ab
Organism: Danio rerio

Ligands in cell-cell communication lists:
bmp2a: listed by CellChatDB; BMP signalling; secreted signaling; KEGG: mmu04350; PMID 26893264
bmp2b: listed by CellChatDB; BMP signalling; secreted signaling; KEGG: mmu04350; PMID 26893264
bmp4: listed by CellChatDB; BMP signalling; secreted signaling; KEGG: mmu04350; PMID 26893264
bmp5: listed by CellChatDB; BMP signalling; secreted signaling; KEGG: mmu04350; PMID 26893264
bmp6: listed by CellChatDB; BMP signalling; secreted signaling; KEGG: mmu04350; PMID 26893264
bmp7a: listed by CellChatDB; BMP signalling; secreted signaling; KEGG: mmu04350; PMID 26893264
bmp7b: listed by CellChatDB; BMP signalling; secreted signaling; KEGG: mmu04350; PMID 26893264
gdf5: listed by CellChatDB; BMP signalling; secreted signaling; KEGG: mmu04350; PMID 26893264
gdf7: listed by CellChatDB; BMP signalling; secreted signaling; KEGG: mmu04350; PMID 26893264